MARK2
Organism: Homo sapiens
Modification: phosphorylation
Evidence: text mining, prediction, high-throughput screens or automatic expansion of pathway diagrams; not curated as such by hand; the effect may be indirect
Protein name: Serine/threonine-protein kinase MARK2

Proteins and sites reported downstream:
BAIAP2: Ser325 [REACH; PMID 21282462]
CRTC2: Ser171 [REACH, Sparser; PMID 24529027]
DCX: Ser47 [REACH, Sparser; PMID 25628530]
KIFAP3: Ser60 [Sparser; PMID 31461655]
KRT19: Ser356 [Sparser; PMID 30587819]
MAPT: Ser579 [NCI-PID, REACH, Sparser; PMID 17573348, 20067632, 21629754, 22952452, 24860424, 28066266, 30287790, 7706316]
MARK2: Thr596 [REACH; PMID 29497043]
MED17: Ser152 [REACH, Sparser; PMID 33596087]
MIS18BP1: Ser142 [PhosphoNetworks]; Ser191 [PhosphoNetworks]